Protein homeostasis > ubiquitin-proteasome system > ubiquitin-fold protein conjugation > ubiquitin conjugation (ubiquitylation) > ubiquitin-ligase E3 activities > RING-domain E3 ligase activities > E3 ubiquitin ligase (SNIPER)
Lactuca sativa, MapMan bin assignment (PLAZA 5.0)

Identifier: 19.2.2.1.4.3.9
Parent bin: Protein homeostasis > ubiquitin-proteasome system > ubiquitin-fold protein conjugation > ubiquitin conjugation (ubiquitylation) > ubiquitin-ligase E3 activities > RING-domain E3 ligase activities

Genes assigned to this bin (5):
- Lsat_1_v5_gn_1_71101
- Lsat_1_v5_gn_4_60681
- Lsat_1_v5_gn_5_54681
- Lsat_1_v5_gn_5_54861
- Lsat_1_v5_gn_8_52720
